Bostr.25219s0329 targets
Boechera stricta, PlantRegMap

Method: promoter scan with the factor's binding motif, no further support

Genes with the motif in their promoter (598):
Bostr.13671s0159 Bostr.1774s0017 Bostr.10689s0047 Bostr.20129s0182 Bostr.25494s0055 Bostr.3288s0052 Bostr.4575s0001 Bostr.29827s0295 Bostr.2470s0001 Bostr.2128s0174 Bostr.7128s0265 Bostr.29827s0207 Bostr.2570s0165 Bostr.27895s0172 Bostr.25004s0001 Bostr.7128s0010 Bostr.15774s0126 Bostr.0568s0307 Bostr.15697s0335 Bostr.13158s0044 Bostr.2902s0283 Bostr.25993s0552 Bostr.10273s0152 Bostr.19424s0761 Bostr.0556s0094
Bostr.25375s0017 Bostr.6864s0018 Bostr.25219s0025 Bostr.29827s0034 Bostr.23997s0026 Bostr.25993s0103 Bostr.30275s0321 Bostr.13129s0362 Bostr.15697s0432 Bostr.12659s0390 Bostr.6153s0001 Bostr.7128s0157 Bostr.4129s0002 Bostr.13671s0020 Bostr.19424s0776 Bostr.20129s0296 Bostr.18473s0213 Bostr.7200s0046 Bostr.0568s0088 Bostr.3148s0198 Bostr.3359s0035 Bostr.20910s0012 Bostr.9638s0084 Bostr.20505s0145 Bostr.26833s0285
Bostr.2983s0048 Bostr.7867s0539 Bostr.13083s0068 Bostr.7128s0355 Bostr.15774s0052 Bostr.5325s0114 Bostr.26833s0531 Bostr.28243s0014 Bostr.26527s0186 Bostr.26959s0360 Bostr.26833s0224 Bostr.26959s0092 Bostr.25219s0096 Bostr.26527s0359 Bostr.13671s0246 Bostr.0597s0030 Bostr.26833s0284 Bostr.0697s0054 Bostr.25993s0553 Bostr.26959s0125 Bostr.25542s0051 Bostr.7305s0069 Bostr.15654s0097 Bostr.6020s0001 Bostr.23794s0165
Bostr.0556s0342 Bostr.20903s0153 Bostr.3877s0061 Bostr.0556s0581 Bostr.25993s0104 Bostr.2902s0165 Bostr.3359s0108 Bostr.0568s0001 Bostr.3751s0011 Bostr.26959s0304 Bostr.29514s0049 Bostr.29827s0180 Bostr.13671s0078 Bostr.6773s0006 Bostr.25993s0417 Bostr.25219s0443 Bostr.2983s0142 Bostr.18351s0232 Bostr.20505s0181 Bostr.3640s0016 Bostr.7903s0130 Bostr.23794s0845 Bostr.14547s0013 Bostr.0124s0142 Bostr.22252s0131
Bostr.25993s0183 Bostr.13671s0330 Bostr.19424s0882 Bostr.19424s0113 Bostr.20129s0191 Bostr.19424s0837 Bostr.26675s0146 Bostr.26527s0443 Bostr.12302s0115 Bostr.26833s0225 Bostr.7128s0231 Bostr.12659s0257 Bostr.1774s0016 Bostr.22252s0342 Bostr.2983s0144 Bostr.7903s0005 Bostr.0124s0049 Bostr.13158s0007 Bostr.2983s0034 Bostr.8819s0137 Bostr.11793s0103 Bostr.21532s0001 Bostr.7128s0160 Bostr.29827s0296 Bostr.26326s0125
Bostr.19424s0838 Bostr.0556s0292 Bostr.7867s1331 Bostr.11008s0002 Bostr.3359s0146 Bostr.13129s0413 Bostr.7200s0067 Bostr.20129s0491 Bostr.19424s0739 Bostr.25219s0134 Bostr.22157s0063 Bostr.18351s0437 Bostr.19046s0009 Bostr.12302s0124 Bostr.12837s0003 Bostr.7128s0448 Bostr.3148s0201 Bostr.25219s0542 Bostr.13671s0104 Bostr.30275s0075 Bostr.7305s0046 Bostr.6864s0253 Bostr.13129s0143 Bostr.25463s0014 Bostr.25219s0037
Bostr.30275s0069 Bostr.1040s0032 Bostr.24513s0014 Bostr.0556s0217 Bostr.0124s0066 Bostr.13671s0086 Bostr.22157s0083 Bostr.30057s0045 Bostr.25219s0227 Bostr.12856s0001 Bostr.7128s0511 Bostr.26326s0163 Bostr.3359s0094 Bostr.26527s0299 Bostr.20129s0292 Bostr.24513s0015 Bostr.7867s0634 Bostr.25219s0449 Bostr.26675s0379 Bostr.7867s0981 Bostr.20129s0402 Bostr.25463s0128 Bostr.30275s0322 Bostr.2199s0025 Bostr.18351s0199
Bostr.19424s0973 Bostr.20903s0207 Bostr.12302s0145 Bostr.7867s1486 Bostr.19272s0002 Bostr.18351s0295 Bostr.0124s0138 Bostr.13671s0349 Bostr.26527s0434 Bostr.2199s0032 Bostr.5342s0001 Bostr.15697s0222 Bostr.7128s0546 Bostr.11793s0021 Bostr.26675s0145 Bostr.19424s1088 Bostr.19424s0982 Bostr.7128s0383 Bostr.13671s0171 Bostr.3751s0009 Bostr.2902s0192 Bostr.22252s0164 Bostr.24399s0058 Bostr.22157s0027 Bostr.26675s0141
Bostr.30057s0082 Bostr.7867s0248 Bostr.19424s0849 Bostr.20129s0502 Bostr.25463s0074 Bostr.7867s1522 Bostr.9638s0089 Bostr.13083s0014 Bostr.20505s0103 Bostr.6864s0006 Bostr.23794s0526 Bostr.13158s0042 Bostr.26833s0078 Bostr.0568s0082 Bostr.26833s0079 Bostr.13129s0369 Bostr.10273s0077 Bostr.4825s0011 Bostr.13158s0162 Bostr.27895s0079 Bostr.20505s0088 Bostr.18351s0177 Bostr.15697s0180 Bostr.27895s0151 Bostr.7128s0164
Bostr.25219s0111 Bostr.26681s0001 Bostr.10689s0095 Bostr.2570s0039 Bostr.0556s0686 Bostr.26959s0005 Bostr.7365s0073 Bostr.3148s0182 Bostr.18351s0155 Bostr.15654s0055 Bostr.2902s0334 Bostr.14547s0017 Bostr.3640s0157 Bostr.7867s0615 Bostr.24513s0148 Bostr.27895s0147 Bostr.20129s0347 Bostr.19424s0542 Bostr.24513s0003 Bostr.10040s0292 Bostr.3359s0127 Bostr.28794s0013 Bostr.24513s0128 Bostr.20129s0275 Bostr.20903s0181
Bostr.5022s0057 Bostr.13671s0175 Bostr.10689s0045 Bostr.13671s0422 Bostr.10273s0127 Bostr.7128s0332 Bostr.26833s0030 Bostr.19424s0932 Bostr.0697s0021 Bostr.19424s0688 Bostr.7128s0333 Bostr.0597s0140 Bostr.10273s0242 Bostr.10689s0134 Bostr.20505s0085 Bostr.26527s0055 Bostr.18351s0027 Bostr.22252s0123 Bostr.27895s0006 Bostr.2570s0219 Bostr.12659s0415 Bostr.10199s0154 Bostr.6251s0146 Bostr.7200s0045 Bostr.13129s0061
Bostr.19424s0045 Bostr.25219s0056 Bostr.7903s0053 Bostr.10273s0279 Bostr.0597s0131 Bostr.26833s0449 Bostr.0556s0574 Bostr.0556s0456 Bostr.0568s0139 Bostr.7128s0044 Bostr.24340s0005 Bostr.0124s0147 Bostr.7128s0356 Bostr.24513s0016 Bostr.8169s0025 Bostr.26959s0442 Bostr.25993s0527 Bostr.15697s0188 Bostr.18351s0044 Bostr.29827s0253 Bostr.20903s0110 Bostr.13404s0004 Bostr.3148s0073 Bostr.13671s0295 Bostr.10199s0065
Bostr.14419s0078 Bostr.23794s0569 Bostr.13129s0097 Bostr.20129s0290 Bostr.18473s0332 Bostr.13158s0031 Bostr.2128s0020 Bostr.25542s0191 Bostr.26527s0208 Bostr.14018s0001 Bostr.7305s0073 Bostr.3148s0122 Bostr.15774s0035 Bostr.7867s1141 Bostr.20903s0131 Bostr.25004s0002 Bostr.29514s0058 Bostr.20129s0066 Bostr.9345s0070 Bostr.25375s0012 Bostr.13671s0052 Bostr.10199s0127 Bostr.2902s0363 Bostr.12659s0095 Bostr.20903s0069
Bostr.26833s0590 Bostr.13671s0024 Bostr.3279s0010 Bostr.26675s0405 Bostr.6864s0115 Bostr.9017s0018 Bostr.7128s0288 Bostr.23794s0367 Bostr.13129s0475 Bostr.5022s0108 Bostr.10689s0064 Bostr.7867s1524 Bostr.20129s0196 Bostr.3288s0085 Bostr.24399s0073 Bostr.7867s0916 Bostr.25219s0325 Bostr.12302s0004 Bostr.25993s0270 Bostr.7867s1528 Bostr.29044s0031 Bostr.13175s0072 Bostr.12722s0023 Bostr.29344s0004 Bostr.27991s0131
Bostr.11793s0127 Bostr.20129s0392 Bostr.0124s0005 Bostr.13404s0073 Bostr.15374s0005 Bostr.26833s0742 Bostr.20903s0122 Bostr.30275s0367 Bostr.7128s0538 Bostr.29514s0012 Bostr.30275s0376 Bostr.17775s0029 Bostr.26833s0837 Bostr.0597s0090 Bostr.29223s0144 Bostr.30275s0301 Bostr.30057s0021 Bostr.5022s0119 Bostr.26326s0143 Bostr.29514s0018 Bostr.7867s1403 Bostr.1460s0060 Bostr.10273s0265 Bostr.0556s0089 Bostr.13129s0343
Bostr.26833s0745 Bostr.22157s0049 Bostr.3288s0053 Bostr.7903s0018 Bostr.15697s0049 Bostr.26833s0824 Bostr.12659s0028 Bostr.24399s0039 Bostr.18351s0377 Bostr.30275s0491 Bostr.25494s0022 Bostr.26527s0207 Bostr.5763s0020 Bostr.25463s0369 Bostr.26326s0123 Bostr.29223s0212 Bostr.10689s0107 Bostr.3148s0271 Bostr.3288s0010 Bostr.23794s0247 Bostr.15774s0127 Bostr.15697s0126 Bostr.20129s0171 Bostr.7128s0300 Bostr.15697s0083
Bostr.1460s0118 Bostr.26326s0178 Bostr.27991s0035 Bostr.9638s0057 Bostr.0556s0726 Bostr.7128s0551 Bostr.0568s0416 Bostr.25993s0277 Bostr.25219s0440 Bostr.1460s0204 Bostr.6251s0164 Bostr.22495s0006 Bostr.3640s0022 Bostr.9638s0081 Bostr.0568s0056 Bostr.3148s0097 Bostr.30057s0057 Bostr.2902s0056 Bostr.7128s0264 Bostr.23794s0570 Bostr.6864s0211 Bostr.2128s0167 Bostr.19424s0645 Bostr.25993s0114 Bostr.7128s0644
Bostr.3640s0119 Bostr.10273s0448 Bostr.0124s0141 Bostr.3148s0258 Bostr.7305s0028 Bostr.28903s0001 Bostr.7867s1201 Bostr.7867s0375 Bostr.22000s0001 Bostr.7867s0633 Bostr.3148s0225 Bostr.18473s0295 Bostr.14419s0012 Bostr.0556s0168 Bostr.29938s0006 Bostr.10180s0001 Bostr.23794s0298 Bostr.29827s0233 Bostr.26527s0396 Bostr.10199s0128 Bostr.22252s0042 Bostr.16315s0001 Bostr.20129s0165 Bostr.5022s0031 Bostr.13671s0406
Bostr.26833s0034 Bostr.22157s0062 Bostr.20129s0231 Bostr.20129s0295 Bostr.7200s0011 Bostr.22252s0104 Bostr.26527s0451 Bostr.5252s0001 Bostr.0568s0224 Bostr.8819s0036 Bostr.18473s0362 Bostr.23794s0443 Bostr.19424s0648 Bostr.13671s0051 Bostr.0568s0297 Bostr.23794s0147 Bostr.17775s0032 Bostr.15697s0181 Bostr.26833s0724 Bostr.2128s0129 Bostr.13158s0085 Bostr.19424s0127 Bostr.13671s0084 Bostr.13083s0019 Bostr.15697s0306
Bostr.7867s1540 Bostr.24513s0167 Bostr.23794s0290 Bostr.7867s0817 Bostr.2570s0222 Bostr.0568s0027 Bostr.0597s0015 Bostr.26833s0392 Bostr.27895s0174 Bostr.12302s0152 Bostr.3148s0126 Bostr.25542s0125 Bostr.13671s0006 Bostr.16346s0001 Bostr.30275s0258 Bostr.3288s0022 Bostr.5325s0042 Bostr.13129s0440 Bostr.0556s0056 Bostr.1460s0085 Bostr.12659s0214 Bostr.19424s0069 Bostr.26675s0208 Bostr.23794s0258 Bostr.5022s0058
Bostr.13671s0025 Bostr.0556s0184 Bostr.13129s0267 Bostr.9345s0005 Bostr.15654s0045 Bostr.3359s0179 Bostr.7365s0068 Bostr.14419s0023 Bostr.13175s0015 Bostr.7867s1034 Bostr.13129s0084 Bostr.29827s0269 Bostr.8819s0050 Bostr.24513s0026 Bostr.13158s0046 Bostr.7128s0006 Bostr.13158s0074 Bostr.0568s0073 Bostr.22539s0003 Bostr.8819s0109 Bostr.24513s0056 Bostr.2983s0124 Bostr.20129s0090 Bostr.10040s0076 Bostr.8111s0007
Bostr.3288s0080 Bostr.2983s0106 Bostr.23794s0871 Bostr.25219s0298 Bostr.7867s1093 Bostr.23794s0672 Bostr.26527s0206 Bostr.25463s0375 Bostr.7867s0836 Bostr.0597s0064 Bostr.3148s0001 Bostr.24340s0012 Bostr.30275s0141 Bostr.23794s0730 Bostr.25463s0374 Bostr.21132s0009 Bostr.23794s0373 Bostr.15774s0033 Bostr.3148s0008 Bostr.3640s0034 Bostr.27991s0211 Bostr.2128s0081 Bostr.22437s0001 Bostr.19424s0977 Bostr.26326s0095
Bostr.7128s0023 Bostr.23794s0230 Bostr.26833s0766 Bostr.23794s0242 Bostr.18351s0231 Bostr.7305s0067 Bostr.7200s0187 Bostr.2444s0001 Bostr.5022s0106 Bostr.7522s0001 Bostr.6864s0146 Bostr.26833s0803 Bostr.19046s0007 Bostr.26675s0302 Bostr.19424s0142 Bostr.20505s0163 Bostr.29827s0015 Bostr.3640s0093 Bostr.13129s0500 Bostr.26675s0069 Bostr.15774s0187 Bostr.23794s0499 Bostr.0556s0288 Bostr.19424s0799 Bostr.4824s0061
Bostr.11568s0007 Bostr.5022s0146 Bostr.6864s0195 Bostr.22252s0045 Bostr.25993s0390 Bostr.29514s0002 Bostr.8819s0034 Bostr.25993s0288 Bostr.10689s0099 Bostr.7128s0562 Bostr.19424s0454 Bostr.29223s0150 Bostr.7867s0023 Bostr.20129s0388 Bostr.12132s0001 Bostr.6128s0003 Bostr.29505s0021 Bostr.9638s0007 Bostr.0568s0417 Bostr.13175s0001 Bostr.2590s0001 Bostr.2021s0076 Bostr.27895s0157
